Organism: Rhizopus stolonifer. Proteins placed by automatic annotation (unreviewed entries).

Member: glutathione gamma-glutamate hydrolase (EC 3.4.19.13); gamma-glutamyltransferase (EC 2.3.2.2). Genes: CU098_005198 (A0A367KRD0)
  glutathione + H2O = L-cysteinylglycine + L-glutamate [RHEA:28807]
  an N-terminal (5-L-glutamyl)-[peptide] + an alpha-amino acid = 5-L-glutamyl amino acid + an N-terminal L-alpha-aminoacyl-[peptide] [RHEA:23904]
  an S-substituted glutathione + H2O = an S-substituted L-cysteinylglycine + L-glutamate [RHEA:59468]

Pathway: glutathione metabolism (sulfur metabolism) in Rhizopus stolonifer.
